AGORA2 Haemophilus parainfluenzae HK2019: Tyrosine metabolism
Organism: Haemophilus parainfluenzae HK2019
5 reactions and 7 genes.
Reactions are grouped by the subsystem they have in other AGORA2 strains.

1. Arogenate dehydrogenase (NAD+) (L_AROND), EC 1.3.1.43
   L-Arogenate + NAD+ <=> CO2 + NADH + L-tyrosine  (cytoplasm)
   Genes: 1095746.3.473_10_23.peg

2. Tyrosine Transaminase (TYRTA), EC 2.6.1.1, 2.6.1.5, 2.6.1.57, 2.6.1.9
   2-Oxoglutarate + L-tyrosine <=> 3-(4-hydroxyphenyl)pyruvate + L-glutamate  (cytoplasm)
   Genes: 1095746.3.1616_17_20.peg or 1095746.3.1616_17_20.peg or 1095746.3.1634_20.peg or 1095746.3.389_21.peg

3. 3-Maleylpyruvate cis-trans-isomerase (MPTI)
   Maleylpyruvate <=> 3-Fumarylpyruvate  (cytoplasm)
   Genes: WP_032804162.1 or WP_005699954.1

4. prephenate dehydrogenase (PPND), EC 1.3.1.12
   NAD+ + Prephenate => 3-(4-hydroxyphenyl)pyruvate + CO2 + NADH  (cytoplasm)
   Genes: 1095746.3.473_10_23.peg

5. PrephenateNADP+ oxidoreductase(decarboxylating) (PPND2), EC 1.3.1.13
   NADP+ + Prephenate => 3-(4-hydroxyphenyl)pyruvate + CO2 + NADPH  (cytoplasm)
   Genes: HMPREF1119_RS07510

Genes: 1095746.3.473_10_23.peg, WP_032804162.1, WP_005699954.1, HMPREF1119_RS07510, 1095746.3.1616_17_20.peg, 1095746.3.1634_20.peg, 1095746.3.389_21.peg